# Protein homeostasis > ubiquitin-proteasome system > ubiquitin-fold protein conjugation

Organism: Manihot esculenta
Source: MapMan bin assignment (MapMan store resource 540)

Protein homeostasis > ubiquitin-proteasome system > ubiquitin-fold protein conjugation > ubiquitin conjugation (ubiquitylation) (373):
LOC110599599, LOC110599737, LOC110599869, LOC110599938, LOC110599956, LOC110600263, LOC110600266, LOC110600416, LOC110600486, LOC110600487, LOC110600488, LOC110600648, LOC110600740, LOC110600747, LOC110600758, LOC110600806, LOC110600821, LOC110600917, LOC110600944, LOC110600983, LOC110601050, LOC110601080, LOC110601184, LOC110601384, LOC110601433,
LOC110601482, LOC110601580, LOC110601618, LOC110601634, LOC110601643, LOC110601814, LOC110601887, LOC110601912, LOC110601943, LOC110601944, LOC110602135, LOC110602144, LOC110602254, LOC110602428, LOC110602439, LOC110602576, LOC110602608, LOC110602664, LOC110602947, LOC110603436, LOC110603534, LOC110603577, LOC110603730, LOC110603760, LOC110603773,
LOC110603830, LOC110603930, LOC110604093, LOC110604293, LOC110604415, LOC110604458, LOC110604480, LOC110604535, LOC110604674, LOC110604987, LOC110605015, LOC110605165, LOC110605230, LOC110605291, LOC110605396, LOC110605455, LOC110605490, LOC110605491, LOC110605512, LOC110605636, LOC110605714, LOC110605749, LOC110605858, LOC110605937, LOC110606002,
LOC110606021, LOC110606042, LOC110606384, LOC110606386, LOC110606647, LOC110606670, LOC110606682, LOC110606794, LOC110606897, LOC110606965, LOC110606988, LOC110606991, LOC110607102, LOC110607168, LOC110607210, LOC110607605, LOC110608443, LOC110608469, LOC110608523, LOC110608566, LOC110608615, LOC110608717, LOC110609037, LOC110609115, LOC110609169,
LOC110609204, LOC110609205, LOC110609338, LOC110609519, LOC110609547, LOC110609586, LOC110609601, LOC110609750, LOC110609826, LOC110609988, LOC110610247, LOC110610270, LOC110610316, LOC110610340, LOC110610459, LOC110610529, LOC110610580, LOC110610849, LOC110610852, LOC110610857, LOC110611014, LOC110611136, LOC110611250, LOC110611268, LOC110611285,
LOC110611286, LOC110611457, LOC110611498, LOC110611724, LOC110612022, LOC110612090, LOC110612218, LOC110612299, LOC110612781, LOC110612810, LOC110613042, LOC110613134, LOC110613142, LOC110613156, LOC110613164, LOC110613207, LOC110613239, LOC110613371, LOC110613526, LOC110613688, LOC110613732, LOC110613768, LOC110613784, LOC110613805, LOC110613820,
LOC110613866, LOC110613939, LOC110613961, LOC110613970, LOC110614051, LOC110614070, LOC110614123, LOC110614203, LOC110614298, LOC110614318, LOC110614382, LOC110614461, LOC110614553, LOC110614560, LOC110614617, LOC110614645, LOC110614662, LOC110614818, LOC110614883, LOC110614901, LOC110614965, LOC110615062, LOC110615197, LOC110615222, LOC110615229,
LOC110615278, LOC110615300, LOC110615314, LOC110615443, LOC110615526, LOC110615706, LOC110615720, LOC110615746, LOC110615771, LOC110616006, LOC110616022, LOC110616076, LOC110616162, LOC110616579, LOC110616597, LOC110616609, LOC110616744, LOC110616801, LOC110617122, LOC110617203, LOC110617214, LOC110617243, LOC110617345, LOC110617427, LOC110617439,
LOC110617546, LOC110617643, LOC110617751, LOC110617999, LOC110618081, LOC110618194, LOC110618268, LOC110618298, LOC110618494, LOC110618508, LOC110619239, LOC110619495, LOC110619513, LOC110619528, LOC110619583, LOC110619982, LOC110619987, LOC110620010, LOC110620056, LOC110620197, LOC110620202, LOC110620220, LOC110620261, LOC110620321, LOC110620418,
LOC110620431, LOC110620434, LOC110620448, LOC110620500, LOC110620557, LOC110620613, LOC110620724, LOC110620735, LOC110620885, LOC110621030, LOC110621108, LOC110621206, LOC110621245, LOC110621296, LOC110621322, LOC110621349, LOC110621644, LOC110621660, LOC110621675, LOC110621773, LOC110622026, LOC110622109, LOC110622238, LOC110622306, LOC110622312,
LOC110622384, LOC110622386, LOC110622448, LOC110622552, LOC110622882, LOC110623030, LOC110623040, LOC110623044, LOC110623050, LOC110623064, LOC110623162, LOC110623412, LOC110623495, LOC110623657, LOC110623748, LOC110623784, LOC110623940, LOC110624138, LOC110624438, LOC110624508, LOC110624543, LOC110624566, LOC110624704, LOC110624734, LOC110624766,
LOC110625042, LOC110625332, LOC110625597, LOC110625642, LOC110625643, LOC110625928, LOC110626168, LOC110626270, LOC110626404, LOC110626471, LOC110626477, LOC110626524, LOC110626567, LOC110626687, LOC110626745, LOC110626805, LOC110626812, LOC110626847, LOC110626874, LOC110626895, LOC110626909, LOC110626919, LOC110627021, LOC110627293, LOC110627348,
LOC110627610, LOC110627707, LOC110627848, LOC110627857, LOC110627892, LOC110628066, LOC110628141, LOC110628212, LOC110628350, LOC110628361, LOC110628570, LOC110628600, LOC110628843, LOC110629114, LOC110629416, LOC110629439, LOC110629444, LOC110629590, LOC110629788, LOC110629842, LOC110629881, LOC110629905, LOC110629918, LOC110629957, LOC110629983,
LOC110630125, LOC110630173, LOC110630231, LOC110630232, LOC110630291, LOC110630324, LOC110630339, LOC110630465, LOC110630475, LOC110630476, LOC110630745, LOC110630824, LOC110630892, LOC110630960, LOC110631043, LOC110631129, LOC110631136, LOC110631165, LOC110631238, LOC110631256, LOC110631257, LOC110631269, LOC122721364, LOC122723734, LOC122724403,
LOC122724871, manes.01g160500, manes.02g176300, manes.03g064600, manes.03g107500, manes.03g163700, manes.04g013300, manes.04g052600, manes.06g095500, manes.07g121900, manes.09g062400, manes.09g069000, manes.10g049100, manes.10g122500, manes.10g122600, manes.12g092400, manes.12g102300, manes.12g105400, manes.14g058200, manes.16g072900, manes.17g084000, manes.18g048200, manes.s018900

Protein homeostasis > ubiquitin-proteasome system > ubiquitin-fold protein conjugation > SUMO conjugation (sumoylation) (17):
manes.03g132500, manes.17g035500, LOC110630236, LOC110613116, LOC110610758, LOC110616551, LOC110617765, LOC110630303, LOC110625932, LOC110613399, manes.15g054500, LOC110599814, LOC110613398, manes.03g132400, LOC110610026, manes.15g067200, LOC110628546

Protein homeostasis > ubiquitin-proteasome system > ubiquitin-fold protein conjugation > RUB/NEDD8 conjugation (neddylation) (11):
- LOC110601552 (NEDD8-activating enzyme E1 catalytic subunit)
- LOC110604615 (DCN1-like protein 1)
- LOC110606011 (ubiquitin-NEDD8-like protein RUB2)
- LOC110609286 (ubiquitin-NEDD8-like protein RUB2)
- LOC110611230 (NEDD8-activating enzyme E1 catalytic subunit)
- LOC110612954 (RING-box protein 1a)
- LOC110626830 (RING-box protein 1a)
- LOC110627335 (NEDD8-conjugating enzyme Ubc12)
- LOC110628152 (NEDD8-activating enzyme E1 regulatory subunit AXR1)
- LOC110629631 (NEDD8-conjugating enzyme Ubc12)
- manes.12g067000

Protein homeostasis > ubiquitin-proteasome system > ubiquitin-fold protein conjugation > HUB conjugation (3):
- LOC110623717 (ubiquitin-like protein 5)
- LOC122725079 (ubiquitin-like protein 5)
- LOC110621743 (ubiquitin-like protein 5)

Protein homeostasis > ubiquitin-proteasome system > ubiquitin-fold protein conjugation > MUB conjugation (23):
LOC110600071, LOC110605910, LOC110606611, LOC110608660, LOC110609291, LOC110610073, LOC110614415, LOC110614514, LOC110617745, LOC110618045, LOC110621682, LOC110621683, LOC110621877, LOC110625790, LOC110628463, LOC110630368, LOC110631339, LOC122721236, manes.01g214600, manes.02g051700, manes.02g052900, manes.18g071000, manes.s090300

Protein homeostasis > ubiquitin-proteasome system > ubiquitin-fold protein conjugation > UFM conjugation (5):
manes.18g054600 LOC110607016 LOC110612072 LOC110613433 LOC110618165

Protein homeostasis > ubiquitin-proteasome system > ubiquitin-fold protein conjugation > URM conjugation (1):
LOC110620414

Protein homeostasis > ubiquitin-proteasome system > ubiquitin-fold protein conjugation > Cullin-based ubiquitylation complexes (145):
LOC110601400, LOC110618884, LOC110606029, LOC110617317, LOC110609479, LOC110617249, LOC110621243, LOC110604441, LOC110604236, LOC110626683, LOC110622093, LOC110606597, LOC110611314, LOC110614314, manes.15g021800, LOC110614903, LOC110621132, LOC110605273, LOC110609608, manes.s011400, LOC110628447, LOC110619984, LOC110626928, manes.18g078000, LOC110609787,
LOC110623590, LOC110615260, LOC110600042, LOC110601444, LOC110614363, LOC110600370, LOC110609224, LOC110621668, manes.13g064200, LOC110616715, LOC110615837, LOC110608561, LOC110623434, LOC110619416, manes.12g062500, LOC110606678, LOC110630854, LOC110613722, LOC110621659, LOC110615017, LOC110622286, LOC110629339, LOC110610720, LOC110611948, LOC110627824,
LOC110602717, LOC110626733, LOC110610038, LOC110619456, LOC110624895, LOC110606106, manes.s027500, LOC110609592, LOC110616533, LOC110599759, LOC110626843, LOC110609791, LOC110629529, LOC110622510, LOC110624510, LOC110600873, LOC110612268, LOC110618897, LOC110630528, LOC110612668, LOC110603111, LOC110616721, LOC110614914, LOC110614129, LOC110628285,
LOC110609401, manes.13g074800, LOC110623119, LOC110600932, LOC110616803, LOC110626698, LOC110630396, LOC110601771, LOC110612320, manes.s050300, manes.01g258000, manes.02g108400, LOC110614760, LOC110628192, LOC110630172, LOC110626089, manes.s015800, LOC110628183, LOC110630887, LOC110599723, LOC110600703, LOC110608589, LOC110609975, LOC110618138, LOC110610891,
LOC110614168, LOC110612231, LOC110600411, LOC110601923, LOC110600874, LOC110623309, LOC110619467, manes.01g073200, LOC110603832, LOC110617764, LOC110627078, LOC110611914, LOC110626830, manes.18g078100, LOC110621889, LOC110601716, manes.01g144200, LOC110612838, LOC110623968, LOC110618007, LOC110614641, LOC110616203, LOC110605874, LOC110612667, LOC110611977,
LOC110615882, LOC110609236, manes.s113000, LOC110623455, LOC110609706, LOC110612434, LOC110613422, LOC110616454, LOC110614971, LOC110612954, LOC110618757, LOC110609365, manes.s086300, LOC110609466, manes.02g108500, manes.s012900, LOC110614954, LOC110629703, LOC110628410, LOC110610623

Identifier: 19.2.2
Parent bin: Protein homeostasis > ubiquitin-proteasome system
Child terms with annotated genes: Protein homeostasis > ubiquitin-proteasome system > ubiquitin-fold protein conjugation > ubiquitin conjugation (ubiquitylation) (373); Protein homeostasis > ubiquitin-proteasome system > ubiquitin-fold protein conjugation > SUMO conjugation (sumoylation) (17); Protein homeostasis > ubiquitin-proteasome system > ubiquitin-fold protein conjugation > RUB/NEDD8 conjugation (neddylation) (11); Protein homeostasis > ubiquitin-proteasome system > ubiquitin-fold protein conjugation > HUB conjugation (3); Protein homeostasis > ubiquitin-proteasome system > ubiquitin-fold protein conjugation > MUB conjugation (23); Protein homeostasis > ubiquitin-proteasome system > ubiquitin-fold protein conjugation > UFM conjugation (5); Protein homeostasis > ubiquitin-proteasome system > ubiquitin-fold protein conjugation > URM conjugation (1); Protein homeostasis > ubiquitin-proteasome system > ubiquitin-fold protein conjugation > Cullin-based ubiquitylation complexes (145)
